Porphyrin metabolism - Carex rostrata (bottle sedge)
KEGG pathway crot00860
Organism: Carex rostrata (bottle sedge) (Eukaryotes > Plants > Monocots > Sedge family)
The steps and any description are KEGG's general ones. This genome's genes are matched to them by orthology.
Only part of this genome's gene assignments is listed here.
Class: Metabolism > Metabolism of cofactors and vitamins

Porphyrins are a group of chemical compounds with the backbone ring structure consisting of four linked pyrrole units. Metal complexes of porphyrins, as well as those of corrinoids with the one-carbon shorter ring structure, play important biological roles. They include iron-containing heme, magnesium-containing chlorophyll, nickel-containing coenzyme F430 and cobalt-containing cobamide (such as vitamin B12 coenzyme) as shown in this map.

## Reactions
- 5-Aminolevulinate => Porphobilinogen. 2 5-Aminolevulinate <=> Porphobilinogen + 2 H2O (R00036, EC 4.2.1.24). Catalysed by porphobilinogen synthase: 144575951.
- Uroporphyrinogen III => Coproporphyrinogen III. Uroporphyrinogen III <=> Coproporphyrinogen III + 4 CO2 (R03197, EC 4.1.1.37). Catalysed by uroporphyrinogen decarboxylase: HEME2 (144555355).
- Uroporphyrinogen I => Coproporphyrinogen I. Uroporphyrinogen I <=> Coproporphyrinogen I + 4 CO2 (R04972, EC 4.1.1.37). Catalysed by uroporphyrinogen decarboxylase: HEME2.
- Protoporphyrin => Magnesium protoporphyrin. ATP + Protoporphyrin + Magnesium cation + H2O <=> ADP + Orthophosphate + Magnesium protoporphyrin + 2 H+ (R03877, EC 6.6.1.1). Catalysed by magnesium chelatase subunit H: GUN5 (144564978); magnesium chelatase subunit D: ALB1 (144544864).
- Magnesium protoporphyrin monomethyl ester => 13(1)-Hydroxy-magnesium-protoporphyrin IX 13-monomethyl ester. Magnesium protoporphyrin monomethyl ester + NADPH + H+ + Oxygen <=> 13(1)-Hydroxy-magnesium-protoporphyrin IX 13-monomethyl ester + NADP+ + H2O (R06265, EC 1.14.13.81). Catalysed by magnesium-protoporphyrin IX monomethyl ester (oxidative) cyclase: CRD1 (144555053).
- 13(1)-Hydroxy-magnesium-protoporphyrin IX 13-monomethyl ester => 13(1)-Oxo-magnesium-protoporphyrin IX 13-monomethyl ester. 13(1)-Hydroxy-magnesium-protoporphyrin IX 13-monomethyl ester + NADPH + H+ + Oxygen <=> 13(1)-Oxo-magnesium-protoporphyrin IX 13-monomethyl ester + NADP+ + 2 H2O (R06266, EC 1.14.13.81). Catalysed by magnesium-protoporphyrin IX monomethyl ester (oxidative) cyclase: CRD1.
- 13(1)-Oxo-magnesium-protoporphyrin IX 13-monomethyl ester => Divinylprotochlorophyllide. 13(1)-Oxo-magnesium-protoporphyrin IX 13-monomethyl ester + NADPH + H+ + Oxygen <=> Divinylprotochlorophyllide + NADP+ + 2 H2O (R06267, EC 1.14.13.81). Catalysed by magnesium-protoporphyrin IX monomethyl ester (oxidative) cyclase: CRD1.
- Protochlorophyllide => Chlorophyllide. Chlorophyllide + NADP+ <=> Protochlorophyllide + NADPH + H+ (R03845, EC 1.3.1.33). Catalysed by protochlorophyllide reductase: 144557004.
- Chlorophyllide => Chlorophyll a. Chlorophyllide + Phytyl diphosphate <=> Chlorophyll a + Diphosphate (R06284, EC 2.5.1.62). Catalysed by chlorophyll/bacteriochlorophyll a synthase: 144560147.
- Chlorophyll a => Chlorophyllide. Chlorophyll a + H2O <=> Chlorophyllide + Phytol (R05618, EC 3.1.1.14). Catalysed by chlorophyllase: 144543628, CLH2 (144559377).
- Bacteriochlorophyllide b => Geranylgeranyl bacteriochlorophyllide b. Bacteriochlorophyllide b + Geranylgeranyl diphosphate <=> Geranylgeranyl bacteriochlorophyllide b + Diphosphate (R11517, EC 2.5.1.133). Catalysed by chlorophyll/bacteriochlorophyll a synthase: 144560147.
- Geranylgeranyl bacteriochlorophyllide b => Bacteriochlorophyll b. Geranylgeranyl bacteriochlorophyllide b + 3 NADPH + 3 H+ <=> Bacteriochlorophyll b + 3 NADP+ (R11518, EC 1.3.1.111). Catalysed by geranylgeranyl diphosphate/geranylgeranyl-bacteriochlorophyllide a reductase: 144568525.
- Bacteriochlorophyllide a => Geranylgeranyl bacteriochlorophyllide a. Geranylgeranyl diphosphate + Bacteriochlorophyllide a <=> Geranylgeranyl bacteriochlorophyllide a + Diphosphate (R11514, EC 2.5.1.133). Catalysed by chlorophyll/bacteriochlorophyll a synthase: 144560147.
- Geranylgeranyl bacteriochlorophyllide a => Bacteriochlorophyll a. Bacteriochlorophyll a + 3 NADP+ <=> Geranylgeranyl bacteriochlorophyllide a + 3 NADPH + 3 H+ (R11226, EC 1.3.1.111). Catalysed by geranylgeranyl diphosphate/geranylgeranyl-bacteriochlorophyllide a reductase: 144568525.
- Chlorophyllide b => Chlorophyll b. Chlorophyllide b + Phytyl diphosphate <=> Chlorophyll b + Diphosphate (R09067, EC 2.5.1.62). Catalysed by chlorophyll/bacteriochlorophyll a synthase: 144560147.
- Chlorophyll b => Chlorophyllide b. Chlorophyll b + H2O <=> Chlorophyllide b + Phytol (R09068, EC 3.1.1.14). Catalysed by chlorophyllase: 144543628, CLH2.
- 7(1)-Hydroxychlorophyll a => Chlorophyll a. 7(1)-Hydroxychlorophyll a + 2 Reduced ferredoxin + 2 H+ <=> Chlorophyll a + 2 Oxidized ferredoxin + H2O (R09071, EC 1.17.7.2). Catalysed by 7-hydroxymethyl chlorophyll a reductase: HCAR (144576172).
- Divinylprotochlorophyllide => Divinyl chlorophyllide a. Divinyl chlorophyllide a + NADP+ <=> Divinylprotochlorophyllide + NADPH + H+ (R06286, EC 1.3.1.33). Catalysed by protochlorophyllide reductase: 144557004.
